One subsystem of EMBL GEMs Marinagarivorans algicola Z1, a genome-scale metabolic model of Marinagarivorans algicola Z1: 60 reactions and 4 genes.
The model file names no subsystems; reactions are grouped by the subsystem or pathway that their identifiers have in BiGG, VMH, KEGG or MetaCyc, so a group may be only a fragment of its pathway.

1. 23cAMP transport via diffusion (extracellular to periplasm)
   2',3'-Cyclic AMP [extracellular space] <=> 2',3'-Cyclic AMP [periplasm]

2. 23cCMP transport via diffusion (extracellular to periplasm)
   2',3'-Cyclic CMP [extracellular space] <=> 2',3'-Cyclic CMP [periplasm]

3. 23cGMP transport via diffusion (extracellular to periplasm)
   2',3'-Cyclic GMP [extracellular space] <=> 2',3'-Cyclic GMP [periplasm]

4. 23cUMP transport via diffusion (extracellular to periplasm)
   2',3'-Cyclic UMP [extracellular space] <=> 2',3'-Cyclic UMP [periplasm]

5. Acetate transport via diffusion (extracellular to periplasm)
   Acetate [extracellular space] <=> Acetate [periplasm]
   Genes: WP_053980893.1 or WP_053981298.1

6. L-arabinose transport via diffusion (extracellular to periplasm)
   L-Arabinose [extracellular space] <=> L-Arabinose [periplasm]

7. L-arginine transport via diffusion (extracellular to periplasm)
   L-Arginine [extracellular space] <=> L-Arginine [periplasm]

8. L-asparagine transport via diffusion (extracellular to periplasm)
   L-Asparagine [extracellular space] <=> L-Asparagine [periplasm]

9. Arsenite transport via diffusion (extracellular to periplasm)
   Arsenite [extracellular space] <=> Arsenite [periplasm]

10. Butyrate transport via diffusion (extracellular to periplasm)
   Butyrate (n-C4:0) [extracellular space] <=> Butyrate (n-C4:0) [periplasm]
   Genes: WP_053980893.1 or WP_053981298.1

11. Calcium (Ca+2) transport via diffusion (extracellular to periplasm), EC 3.6.3.8
   Calcium [extracellular space] <=> Calcium [periplasm]
   Genes: WP_053980893.1 or WP_053981298.1

12. Chloride (Cl-1) transport via diffusion (extracellular to periplasm)
   Chloride [extracellular space] <=> Chloride [periplasm]
   Genes: WP_053980893.1 or WP_053981298.1

13. CO2 transport via diffusion (extracellular to periplasm)
   CO2 [extracellular space] <=> CO2 [periplasm]
   Genes: WP_053980893.1 or WP_053981298.1

14. Cobalt (Co+2) transport via diffusion (extracellular to periplasm)
   Co2+ [extracellular space] <=> Co2+ [periplasm]
   Genes: WP_053980893.1 or WP_053981298.1

15. Copper (Cu+2) transport via diffusion (extracellular to periplasm)
   Cu2+ [extracellular space] <=> Cu2+ [periplasm]
   Genes: WP_053980893.1 or WP_053981298.1

16. Cytidine transport via diffusion (extracellular to periplasm)
   Cytidine [extracellular space] <=> Cytidine [periplasm]

17. D-Alanine transport via diffusion (extracellular to periplasm)
   D-Alanine [extracellular space] <=> D-Alanine [periplasm]

18. D-arabinose transport via diffusion (extracellular to periplasm)
   D Arabinose [extracellular space] <=> D Arabinose [periplasm]
   Genes: WP_053979478.1

19. Decanoate transport via diffusion (extracellular to periplasm)
   Decanoate (n-C10:0) [extracellular space] <=> Decanoate (n-C10:0) [periplasm]

20. Ethanol transport via diffusion (extracellular to periplasm)
   Ethanol [extracellular space] <=> Ethanol [periplasm]
   Genes: WP_053980893.1 or WP_053981298.1

21. Iron (II) transport via diffusion (extracellular to periplasm)
   Fe2+ [extracellular space] <=> Fe2+ [periplasm]
   Genes: WP_053980893.1 or WP_053981298.1

22. Iron (III) transport via diffusion (extracellular to periplasm)
   Fe3+ [extracellular space] <=> Fe3+ [periplasm]
   Genes: WP_053980893.1 or WP_053981298.1

23. Formate transport via diffusion (extracellular to periplasm)
   Formate [extracellular space] <=> Formate [periplasm]
   Genes: WP_053980893.1 or WP_053981298.1

24. Glycero-3-phosphoethanolamine transport via diffusion (extracellular to periplasm)
   Sn-Glycero-3-phosphoethanolamine [extracellular space] <=> Sn-Glycero-3-phosphoethanolamine [periplasm]

25. D-galactose transport via diffusion (extracellular to periplasm)
   D-Galactose [extracellular space] <=> D-Galactose [periplasm]

26. D-glucuronat transport via diffusion (extracellular to periplasm)
   D-Glucuronate [extracellular space] <=> D-Glucuronate [periplasm]
   Genes: WP_053980893.1 or WP_053981298.1

27. Glycerol transport via diffusion (extracellular to periplasm)
   Glycerol [extracellular space] <=> Glycerol [periplasm]
   Genes: WP_053980893.1 or WP_053981298.1

28. Guanosine transport via diffusion (extracellular to periplasm)
   Guanosine [extracellular space] <=> Guanosine [periplasm]

29. H2O transport via diffusion (extracellular to periplasm)
   H2O [extracellular space] <=> H2O [periplasm]
   Genes: WP_053980893.1 or WP_053981298.1 or WP_053981923.1 (can also be spontaneous)

30. H2s transport via diffusion (extracellular to periplasm)
   Hydrogen sulfide [extracellular space] <=> Hydrogen sulfide [periplasm]

31. Hydrogen transport via diffusion (extracellular to periplasm)
   H2 [extracellular space] <=> H2 [periplasm]
   Genes: WP_053980893.1 or WP_053981298.1

32. Proton transport via diffusion (extracellular to periplasm)
   H+ [extracellular space] <=> H+ [periplasm]
   Genes: WP_053980893.1 or WP_053981298.1

33. Hypoxanthine transport via diffusion (extracellular to periplasm)
   Hypoxanthine [extracellular space] <=> Hypoxanthine [periplasm]
   Genes: WP_053980893.1 or WP_053981298.1

34. L-isoleucine transport via diffusion (extracellular to periplasm)
   L-Isoleucine [extracellular space] <=> L-Isoleucine [periplasm]
   Genes: WP_053980893.1 or WP_053981298.1

35. Inositol transport via diffusion (extracellular to periplasm)
   Myo-Inositol [extracellular space] <=> Myo-Inositol [periplasm]

36. Potassium transport via diffusion (extracellular to periplasm)
   Potassium [extracellular space] <=> Potassium [periplasm]
   Genes: WP_053980893.1 or WP_053981298.1

37. L-leucine transport via diffusion (extracellular to periplasm)
   L-Leucine [extracellular space] <=> L-Leucine [periplasm]
   Genes: WP_053980893.1 or WP_053981298.1

38. L-lactate transport via diffusion (extracellular to periplasm)
   L-Lactate [extracellular space] <=> L-Lactate [periplasm]

39. L-lysine transport via diffusion (extracellular to periplasm)
   L-Lysine [extracellular space] <=> L-Lysine [periplasm]
   Genes: WP_053980893.1 or WP_053981298.1

40. Methanol transport via diffusion (extracellular to periplasm)
   Methanol [extracellular space] <=> Methanol [periplasm]
   Genes: WP_053980893.1 or WP_053981298.1

41. Magnesium (Mg+2) transport via diffusion (extracellular to periplasm)
   Magnesium [extracellular space] <=> Magnesium [periplasm]
   Genes: WP_053980893.1 or WP_053981298.1

42. Manganese (Mn+2) transport via diffusion (extracellular to periplasm)
   Mn2+ [extracellular space] <=> Mn2+ [periplasm]
   Genes: WP_053980893.1 or WP_053981298.1

43. Molybdate transport via diffusion (extracellular to periplasm)
   Molybdate [extracellular space] <=> Molybdate [periplasm]
   Genes: WP_053980893.1 or WP_053981298.1

44. Sodium transport via diffusion (extracellular to periplasm)
   Sodium [extracellular space] <=> Sodium [periplasm]
   Genes: WP_053980893.1 or WP_053981298.1

45. Ammonia transport via diffusion (extracellular to periplasm)
   Ammonium [extracellular space] <=> Ammonium [periplasm]
   Genes: WP_053980893.1 or WP_053981298.1 (can also be spontaneous)

46. Nickel transport via diffusion (extracellular to periplasm)
   Nickel [extracellular space] <=> Nickel [periplasm]
   Genes: WP_053980893.1 or WP_053981298.1

47. Nitrite transport via diffusion (extracellular to periplasm)
   Nitrite [extracellular space] <=> Nitrite [periplasm]
   Genes: WP_053980893.1 or WP_053981298.1

48. Nitrate transport via diffusion (extracellular to periplasm)
   Nitrate [extracellular space] <=> Nitrate [periplasm]
   Genes: WP_053980893.1 or WP_053981298.1

49. Octanoate transport via diffusion (extracellular to periplasm)
   Octanoate (n-C8:0) [extracellular space] <=> Octanoate (n-C8:0) [periplasm]

50. Ornithine transport via diffusion (extracellular to periplasm)
   Ornithine [extracellular space] <=> Ornithine [periplasm]

51. Phosphate transport via diffusion (extracellular to periplasm)
   Phosphate [extracellular space] <=> Phosphate [periplasm]
   Genes: WP_053980893.1 or WP_053981298.1

52. Propionate transport via diffusion
   Propionate (n-C3:0) [extracellular space] <=> Propionate (n-C3:0) [periplasm]
   Genes: WP_053980893.1 or WP_053981298.1

53. L-Prolinylglycine transport via diffusion (extracellular to periplasm)
   L-Prolinylglycine [extracellular space] <=> L-Prolinylglycine [periplasm]

54. Pyruvate transport via diffusion (extracellular to periplasm)
   Pyruvate [extracellular space] <=> Pyruvate [periplasm]
   Genes: WP_053980893.1 or WP_053981298.1

55. Sulfite transport via diffusion (extracellular to periplasm)
   Sulfite [extracellular space] <=> Sulfite [periplasm]
   Genes: WP_053980893.1 or WP_053981298.1

56. Sulfate transport via diffusion (extracellular to periplasm)
   Sulfate [extracellular space] <=> Sulfate [periplasm]
   Genes: WP_053980893.1 or WP_053981298.1

57. Taurine transport via diffusion (extracellular to periplasm)
   Taurine [extracellular space] <=> Taurine [periplasm]
   Genes: WP_053980893.1 or WP_053981298.1

58. Thiosulfate transport via diffusion (extracellular to periplasm)
   Thiosulfate [extracellular space] <=> Thiosulfate [periplasm]
   Genes: WP_053980893.1 or WP_053981298.1

59. L-valine transport via diffusion (extracellular to periplasm)
   L-Valine [extracellular space] <=> L-Valine [periplasm]
   Genes: WP_053980893.1 or WP_053981298.1

60. Zinc (Zn+2) transport via diffusion (extracellular to periplasm)
   Zinc [extracellular space] <=> Zinc [periplasm]
   Genes: WP_053980893.1 or WP_053981298.1

Subsystem: Transport, Outer Membrane Porin